Pathway: Glyoxylate and dicarboxylate metabolism - Thalassotalea psychrophila
KEGG pathway tpsy00630
Organism: Thalassotalea psychrophila (Prokaryotes > Bacteria > other Gammaproteobacteria > Thalassotalea)
Genes are placed on KEGG's reference pathway by orthology. The organism may not use every step.
Only part of this genome's gene assignments is listed here.
Class: Metabolism > Carbohydrate metabolism

Glyoxylate cycle (module M00012, partly present)
(1) Acetyl-CoA + Oxaloacetate <=> Citrate. Citrate + CoA <=> Acetyl-CoA + H2O + Oxaloacetate (R00351, EC 2.3.3.1, 2.3.3.5). Catalysed by citrate synthase: RGQ13_11260; 2-methylcitrate synthase: prpC (RGQ13_11895).
(2) Citrate <=> cis-Aconitate. Citrate <=> cis-Aconitate + H2O (R01325, EC 4.2.1.3). Catalysed by aconitate hydratase 2 / 2-methylisocitrate dehydratase: acnB (RGQ13_03205).
(3) cis-Aconitate <=> Isocitrate. Isocitrate <=> cis-Aconitate + H2O (R01900, EC 4.2.1.3). Catalysed by aconitate hydratase 2 / 2-methylisocitrate dehydratase: acnB.
(4) Isocitrate => Glyoxylate. Reaction R00479.
(5) Acetyl-CoA + Glyoxylate => (S)-Malate. (S)-Malate + CoA <=> Acetyl-CoA + H2O + Glyoxylate (R00472, EC 2.3.3.9). Catalysed by malate synthase: RGQ13_01550. Alternatively: L-Malyl-CoA <=> Acetyl-CoA + Glyoxylate (R00473). Then: L-Malyl-CoA + H2O <=> (S)-Malate + CoA (R10612, EC 3.1.2.30). Catalysed by (3S)-malyl-CoA thioesterase: RGQ13_18670.
(6) (S)-Malate <=> Oxaloacetate. (S)-Malate + NAD+ <=> Oxaloacetate + NADH + H+ (R00342, EC 1.1.1.37). Catalysed by malate dehydrogenase: mdh (RGQ13_16070).

Further reactions
Acetyl-CoA => Acetoacetyl-CoA. 2 Acetyl-CoA <=> CoA + Acetoacetyl-CoA (R00238, EC 2.3.1.9). Catalysed by acetyl-CoA C-acetyltransferase: RGQ13_06095, RGQ13_12595.
(R)-3-Hydroxybutanoyl-CoA => Crotonoyl-CoA. (R)-3-Hydroxybutanoyl-CoA <=> Crotonoyl-CoA + H2O (R03027, EC 4.2.1.55). Catalysed by 3-hydroxybutyryl-CoA dehydratase: RGQ13_17705.
(2S)-Ethylmalonyl-CoA <=> (2R)-Ethylmalonyl-CoA (R09979, EC 5.1.99.1). Catalysed by methylmalonyl-CoA/ethylmalonyl-CoA epimerase: RGQ13_18885.
2-Methylfumaryl-CoA => L-erythro-3-Methylmalyl-CoA. L-erythro-3-Methylmalyl-CoA <=> 2-Methylfumaryl-CoA + H2O (R05076, EC 4.2.1.148). Catalysed by 2-methylfumaryl-CoA hydratase: RGQ13_18675.
(S)-Methylmalonyl-CoA => (R)-Methylmalonyl-CoA. (R)-Methylmalonyl-CoA <=> (S)-Methylmalonyl-CoA (R02765, EC 5.1.99.1). Catalysed by methylmalonyl-CoA/ethylmalonyl-CoA epimerase: RGQ13_18885.
2-Phosphoglycolate => Glycolate. 2-Phosphoglycolate + H2O <=> Glycolate + Orthophosphate (R01334, EC 3.1.3.18). Catalysed by phosphoglycolate phosphatase: RGQ13_06010.
Glyoxylate + L-Glutamate => 2-Oxoglutarate + Glycine. Glycine + 2-Oxoglutarate <=> Glyoxylate + L-Glutamate (R00372, EC 2.6.1.44). Catalysed by alanine-glyoxylate transaminase / serine-glyoxylate transaminase / serine-pyruvate transaminase: RGQ13_01635.
Glyoxylate => Glycine. L-Alanine + Glyoxylate <=> Pyruvate + Glycine (R00369, EC 2.6.1.44). Catalysed by alanine-glyoxylate transaminase / serine-glyoxylate transaminase / serine-pyruvate transaminase: RGQ13_01635.
Glycine => L-Serine. 5,10-Methylenetetrahydrofolate + Glycine + H2O <=> Tetrahydrofolate + L-Serine (R00945, EC 2.1.2.1). Catalysed by glycine hydroxymethyltransferase: glyA (RGQ13_14890).
L-Serine + Glyoxylate <=> Hydroxypyruvate + Glycine (R00588, EC 2.6.1.45). Catalysed by alanine-glyoxylate transaminase / serine-glyoxylate transaminase / serine-pyruvate transaminase: RGQ13_01635.
Hydroxypyruvate => D-Glycerate. D-Glycerate + NAD+ <=> Hydroxypyruvate + NADH + H+ (R01388, EC 1.1.1.29). Catalysed by glycerate dehydrogenase: RGQ13_04145.
Glycine => Ammonia. Glycine + Tetrahydrofolate + NAD+ <=> 5,10-Methylenetetrahydrofolate + Ammonia + CO2 + NADH + H+ (R01221, EC 1.4.1.27). Catalysed by glycine cleavage system P protein (glycine dehydrogenase): gcvP (RGQ13_04505); dihydrolipoyl dehydrogenase: lpdA (RGQ13_03170), lpdA (RGQ13_08410); glycine cleavage system T protein (aminomethyltransferase): gcvT (RGQ13_04495), RGQ13_17970, RGQ13_18025; glycine cleavage system H protein: gcvH (RGQ13_04500).
Glycine + Glyoxylate => D-erythro-3-Hydroxyaspartate. D-erythro-3-Hydroxyaspartate <=> Glycine + Glyoxylate (R09718, EC 4.1.3.41). Catalysed by 3-hydroxy-D-aspartate aldolase: RGQ13_01585.
Formate <=> CO2. Formate + NAD+ <=> H+ + CO2 + NADH (R00519, EC 1.17.1.9). Catalysed by formate dehydrogenase major subunit: fdhF (RGQ13_15785); formate dehydrogenase iron-sulfur subunit: RGQ13_15780; formate dehydrogenase subunit delta: RGQ13_15795; formate dehydrogenase subunit gamma: RGQ13_15775.
Glycolaldehyde <=> Glycolate. Glycolaldehyde + NAD+ + H2O <=> Glycolate + NADH + H+ (R01333, EC 1.2.1.21). Catalysed by lactaldehyde dehydrogenase / glycolaldehyde dehydrogenase: aldA (RGQ13_02450).
Glycolate <=> Glyoxylate. Glycolate + NAD+ <=> Glyoxylate + NADH + H+ (R00717, EC 1.1.1.29). Catalysed by glycerate dehydrogenase: RGQ13_04145.
L-Glutamate => L-Glutamine. ATP + L-Glutamate + Ammonia <=> ADP + Orthophosphate + L-Glutamine (R00253, EC 6.3.1.2). Catalysed by glutamine synthetase: glnA (RGQ13_16925).
D-Glycerate => 2-Phospho-D-glycerate. D-Glycerate + ATP <=> 2-Phospho-D-glycerate + ADP (R08572, EC 2.7.1.165). Catalysed by glycerate 2-kinase: RGQ13_00940; glycerate 2-kinase: RGQ13_02170.
Acetate => Acetyl-CoA. ATP + Acetate + CoA <=> AMP + Diphosphate + Acetyl-CoA (R00235, EC 6.2.1.1). Catalysed by acetyl-CoA synthetase: acs (RGQ13_14780), acs (RGQ13_19705).
4-Hydroxy-2-oxoglutarate <=> Pyruvate + Glyoxylate (R00470, EC 4.1.3.42). Catalysed by 2-dehydro-3-deoxyphosphogluconate aldolase / (4S)-4-hydroxy-2-oxoglutarate aldolase: RGQ13_10010.
N-Formylderivatives => Formate. N-Formyl-L-glutamate + H2O <=> Formate + L-Glutamate (R00525, EC 3.5.1.68). Catalysed by N-formylglutamate deformylase: hutG (RGQ13_00445).
N-Formylderivatives => Formate. 10-Formyltetrahydrofolate + H2O <=> Formate + Tetrahydrofolate (R00944, EC 3.5.1.10). Catalysed by formyltetrahydrofolate deformylase: purU (RGQ13_08285), purU (RGQ13_17995).

Modules complete in this genome
Glycine cleavage system (M00621)
